One subsystem of EMBL GEMs Pseudooctadecabacter jejudonensis CECT 8397, a genome-scale metabolic model of Pseudooctadecabacter jejudonensis CECT 8397: 12 reactions and 14 genes.
The model file names no subsystems; reactions are grouped by the subsystem or pathway that their identifiers have in BiGG, VMH, KEGG or MetaCyc, so a group may be only a fragment of its pathway.

- Allantoate + H2O ⇌ (-)-Ureidoglycolate + Urea in the cytosol. Allantoate amidinohydrolase  reversible (EC 3.5.3.4), no gene assigned.
- H2O + N-Formyl-L-glutamate → Formate + L-Glutamate + 2 H+ in the cytosol. N-Formyl-L-glutamate amidohydrolase (EC 3.5.1.68), encoded by WP_085864243.1.
- L-Glutamate + 3-(Imidazol-4-yl)-2-oxopropyl phosphate → 2-Oxoglutarate + L-Histidinol phosphate in the cytosol. Histidinol-phosphate transaminase (EC 2.6.1.9), encoded by WP_085865059.1.
- H2O + L-Histidinol phosphate → L-Histidinol + Phosphate in the cytosol. Histidinol-phosphatase (EC 3.1.3.15), encoded by WP_085863395.1.
- H2O + L-Histidinol + 2 NAD+ → 3 H+ + L-Histidine + 2 NADH in the cytosol. Histidinol dehydrogenase (EC 1.1.1.23), encoded by WP_085864440.1 or WP_085864543.1 or WP_085865780.1.
- ATP + Alpha-D-Ribose 5-phosphate ⇌ AMP + H+ + 5-Phospho-alpha-D-ribose 1-diphosphate in the cytosol. Phosphoribosylpyrophosphate synthetase (EC 2.7.6.1), encoded by WP_085865043.1.
- ATP + 5-Phospho-alpha-D-ribose 1-diphosphate → Diphosphate + 1-(5-Phosphoribosyl)-ATP in the cytosol. ATP phosphoribosyltransferase (EC 2.4.2.17), encoded by WP_085865082.1.
- H2O + 1-(5-Phosphoribosyl)-ATP → H+ + Diphosphate + 1-(5-Phosphoribosyl)-AMP in the cytosol. Phosphoribosyl-ATP pyrophosphatase (EC 3.6.1.31), encoded by WP_085862916.1 or WP_085863182.1.
- H2O + 1-(5-Phosphoribosyl)-AMP → 1-(5-Phosphoribosyl)-5-[(5-phosphoribosylamino)methylideneamino]imidazole-4-carboxamide in the cytosol. Phosphoribosyl-AMP cyclohydrolase (EC 3.5.4.19), encoded by WP_085862916.1 or WP_085863182.1.
- 1-(5-Phosphoribosyl)-5-[(5-phosphoribosylamino)methylideneamino]imidazole-4-carboxamide ⇌ 5-[(5-phospho-1-deoxyribulos-1-ylamino)methylideneamino]-1-(5-phosphoribosyl)imidazole-4-carboxamide in the cytosol. 1-(5-phosphoribosyl)-5-[(5-phosphoribosylamino)methylideneamino)imidazole-4-carboxamide isomerase (EC 5.3.1.16), encoded by WP_085863179.1.
- L-Glutamine + 5-[(5-phospho-1-deoxyribulos-1-ylamino)methylideneamino]-1-(5-phosphoribosyl)imidazole-4-carboxamide → 5-Amino-1-(5-Phospho-D-ribosyl)imidazole-4-carboxamide + D-erythro-1-(Imidazol-4-yl)glycerol 3-phosphate + L-Glutamate + H+ in the cytosol. Imidazole-glycerol-3-phosphate synthase (EC 4.1.3.-), encoded by WP_085863177.1 and WP_085863181.1.
- D-erythro-1-(Imidazol-4-yl)glycerol 3-phosphate → H2O + 3-(Imidazol-4-yl)-2-oxopropyl phosphate in the cytosol. Imidazoleglycerol-phosphate dehydratase (EC 4.2.1.19), encoded by WP_085863176.1.

Subsystem: Histidine metabolism